# Predicted complex DUSP16-GARRE1-PLEKHG1-SMG5 and others
Organism: Homo sapiens
Complex Portal accession: CPX-24609

Components:
GARRE1 (Granule associated Rac and RHOG effector protein 1, UniProt O15063)
TUT4 (Terminal uridylyltransferase 4, UniProt Q5TAX3)
DUSP16 (Dual specificity protein phosphatase 16, UniProt Q9BY84)
PLEKHG1 (Pleckstrin homology domain-containing family G member 1, UniProt Q9ULL1)
SMG5 (Nonsense-mediated mRNA decay factor SMG5, UniProt Q9UPR3)

hu.MAP: huMAP3_12478.1
Evidence: machine learning method evidence used in automatic assertion (ECO:0008004)